Organism: Albibacterium bauzanense. Proteins placed by automatic annotation (unreviewed entries).

Member: alpha,alpha-trehalose-phosphate synthase (UDP-forming) (EC 2.4.1.15). Genes: C8N28_1572 (A0A4R1LV65)
  D-glucose 6-phosphate + UDP-alpha-D-glucose = alpha,alpha-trehalose 6-phosphate + UDP + H(+) [RHEA:18889]

Pathway: trehalose biosynthesis (glycan biosynthesis) in Albibacterium bauzanense.
